Organism: Asticcacaulis benevestitus DSM 16100 = ATCC BAA-896. Proteins placed by automatic annotation (unreviewed entries).

Sub-pathway: L-valine from pyruvate
Step 1 of 4: acetolactate synthase (EC 2.2.1.6). Genes: ABENE_03085 (V4RSE5)
  2 pyruvate + H(+) = (2S)-2-acetolactate + CO2 [RHEA:25249]
Step 2 of 4: ketol-acid reductoisomerase (NADP(+)) (EC 1.1.1.86); ketol-acid reductoisomerase [NAD(P)(+)] (EC 1.1.1.383). Genes: ABENE_15420 (V4PKN9)
  (2R)-2,3-dihydroxy-3-methylbutanoate + NADP(+) = (2S)-2-acetolactate + NADPH + H(+) [RHEA:22068]
Step 2 of 4: ketol-acid reductoisomerase (NADP(+)) (EC 1.1.1.86); ketol-acid reductoisomerase [NAD(P)(+)] (EC 1.1.1.383). Genes: ilvC (ABENE_03090, V4Q342)
  (2R)-2,3-dihydroxy-3-methylbutanoate + NADP(+) = (2S)-2-acetolactate + NADPH + H(+) [RHEA:22068]
  (2R,3R)-2,3-dihydroxy-3-methylpentanoate + NADP(+) = (S)-2-ethyl-2-hydroxy-3-oxobutanoate + NADPH + H(+) [RHEA:13493]
Step 3 of 4: dihydroxy-acid dehydratase (EC 4.2.1.9). Genes: ilvD (ABENE_03110, V4RSF0)
  (2R)-2,3-dihydroxy-3-methylbutanoate = 3-methyl-2-oxobutanoate + H2O [RHEA:24809]
  (2R,3R)-2,3-dihydroxy-3-methylpentanoate = (S)-3-methyl-2-oxopentanoate + H2O [RHEA:27694]
Step 4 of 4: branched-chain-amino-acid transaminase (EC 2.6.1.42). Genes: ilvE (ABENE_03075, V4Q0F6)
  L-isoleucine + 2-oxoglutarate = (S)-3-methyl-2-oxopentanoate + L-glutamate [RHEA:24801]
  L-leucine + 2-oxoglutarate = 4-methyl-2-oxopentanoate + L-glutamate [RHEA:18321]
  L-valine + 2-oxoglutarate = 3-methyl-2-oxobutanoate + L-glutamate [RHEA:24813]

Pathway: L-valine biosynthesis (amino-acid biosynthesis) in Asticcacaulis benevestitus DSM 16100 = ATCC BAA-896.
